Organism: Triticum aestivum

Inferred computationally, by protein orthology, from the curated rice pathway; names of forms and residue numbers follow that pathway's proteins.

Steps:

(1) GDP-mannose 4,6-dehydratase
Inputs: GDP-Man [cytosol]
Outputs: H2O [cytosol] + GDP-4-dehydro-6-deoxy-D-mannose [cytoplasm]
Catalyst: GDP-mannose 4,6-dehydratase [Golgi membrane], GDP-mannose 4,6-dehydratase activity (EC 4.2.1.47)
Where:
  GDP-Man = GDP-alpha-D-mannose(2-)
  GDP-4-dehydro-6-deoxy-D-mannose = GDP-4-dehydro-6-deoxy-alpha-D-mannose
  GDP-mannose 4,6-dehydratase = any of Homologues of UDP-glucuronate 4-epimerase (LOC_OS09G32670.1), Homologues of NAD dependent epimerase/dehydratase family domain containing protein (LOC_OS04G52730.1), Homologues of GDP-mannose 4,6 dehydratase 2 (LOC_OS06G04620.1), Homologues of UDP-glucuronate 4-epimerase (LOC_OS02G54890.1), Homologues of NAD dependent epimerase/dehydratase family protein (LOC_OS08G03570.1), Homologues of NAD dependent epimerase/dehydratase family domain containing protein (LOC_OS03G16980.1), Homologues of UDP-glucuronate 4-epimerase (LOC_OS03G14540.1), Homologues of NAD dependent epimerase/dehydratase family protein (LOC_OS06G08810.1), Homologues of UEL-1, Homologues of NAD dependent epimerase/dehydratase family domain containing protein (LOC_OS03G17000.1)
  Homologues of UDP-glucuronate 4-epimerase (LOC_OS09G32670.1) = any of TraesCS5A02G281600, LOC123112539, LOC123122039
  Homologues of NAD dependent epimerase/dehydratase family domain containing protein (LOC_OS04G52730.1) = any of LOC123046728, LOC123054575, LOC123190441
  Homologues of GDP-mannose 4,6 dehydratase 2 (LOC_OS06G04620.1) = any of LOC123165694, LOC123169823, LOC123151528, LOC123150035, LOC123087889
  Homologues of UDP-glucuronate 4-epimerase (LOC_OS02G54890.1) = any of LOC123145863, LOC123139001
  Homologues of NAD dependent epimerase/dehydratase family protein (LOC_OS08G03570.1) = any of LOC123147466, LOC123156872, LOC123165617
  Homologues of NAD dependent epimerase/dehydratase family domain containing protein (LOC_OS03G16980.1) = any of LOC123097883
  Homologues of UDP-glucuronate 4-epimerase (LOC_OS03G14540.1) = any of LOC123092761, LOC123085283, LOC123098055
  Homologues of NAD dependent epimerase/dehydratase family protein (LOC_OS06G08810.1) = any of LOC123151344, TraesCS7D02G154100, LOC123160647
  Homologues of UEL-1 = any of LOC123122101, LOC123104334, LOC123112614
  Homologues of NAD dependent epimerase/dehydratase family domain containing protein (LOC_OS03G17000.1) = any of LOC123092576, LOC123085466, TraesCS4D02G206000
Leads on, in another pathway, to: GDP-L-fucose synthase

Members (29): LOC123046728, LOC123054575, LOC123085283, LOC123085466, LOC123087889, LOC123092576, LOC123092761, LOC123097883, LOC123098055, LOC123104334, LOC123112539, LOC123112614, LOC123122039, LOC123122101, LOC123139001, LOC123145863, LOC123147466, LOC123150035, LOC123151344, LOC123151528, LOC123156872, LOC123160647, LOC123165617, LOC123165694, LOC123169823, LOC123190441, TraesCS4D02G206000, TraesCS5A02G281600, TraesCS7D02G154100

Pathway: GDP-D-rhamnose biosynthesis
Plant Reactome R-TAE-1119428

Parent pathway: Carbohydrate metabolism